Organism: Lonicera japonica
Source: MapMan bin assignment (PLAZA 5.0)

Genes assigned to this bin (5):
Lj2C1235T31, Lj2C1239T59, Lj2C1237G35, Lj2A1239T190, Lj2A1233T117

MapMan bin: Photosynthesis > photophosphorylation > ATP synthase complex > peripheral CF1 subcomplex > subunit epsilon
Identifier: 1.1.9.2.5
Parent bin: Photosynthesis > photophosphorylation > ATP synthase complex > peripheral CF1 subcomplex
